Pathway: Penicillin and cephalosporin biosynthesis - Dyella caseinilytica
KEGG pathway dcs00311
Organism: Dyella caseinilytica (Prokaryotes > Bacteria > other Gammaproteobacteria > Dyella)
Derived from the reference map by orthology, which does not show that the pathway is active here.
Class: Metabolism > Biosynthesis of other secondary metabolites

Reactions:
* Penicillin => 6-Aminopenicillanate. Penicillin + H2O <=> Carboxylate + 6-Aminopenicillanate (R02170, EC 3.5.1.11). Catalysed by penicillin G amidase: ISN74_14050.
* Penicillin => Penicilloic acid. Penicillin + H2O <=> Penicilloic acid (R06363, EC 3.5.2.6). Catalysed by beta-lactamase class A: bla (ISN74_11440), bla (ISN74_20970).
